Amino acid metabolism > degradation > branched-chain amino acid > branched-chain alpha-keto acid dehydrogenase complex > dihydrolipoamide dehydrogenase component E3
Oropetium thomaeum, MapMan bin assignment (PLAZA 5.0)

Identifier: 4.2.7.2.3
Parent bin: Amino acid metabolism > degradation > branched-chain amino acid > branched-chain alpha-keto acid dehydrogenase complex

Genes assigned to this bin (3):
- Ot_Chr3_g22248
- Ot_Chr5_g26934
- Ot_Chr5_gn36310
